Cobalamin transport and metabolism - Denitratisoma sp. DHT3
KEGG pathway deni04980
Organism: Denitratisoma sp. DHT3 (Prokaryotes > Bacteria > Betaproteobacteria > Denitratisoma)
The steps and any description are KEGG's general ones. This genome's genes are matched to them by orthology.
Only part of this genome's gene assignments is listed here.
Class: Organismal Systems > Digestive system

[Interactions and regulation (reference wiring, genes placed by orthology)]
Cobamide coenzyme activates B9N43_11225 [MUT].

[Genes]
B9N43_11225: methylmalonyl-CoA mutase [K01847; EC 5.4.99.2]
